Pathway: Porphyrin metabolism - Ochrobactrum sp. MT180101
KEGG pathway ocr00860
Organism: Ochrobactrum sp. MT180101 (Prokaryotes > Bacteria > Alphaproteobacteria > Ochrobactrum)
Genes are placed on KEGG's reference pathway by orthology. The organism may not use every step.
Class: Metabolism > Metabolism of cofactors and vitamins

Porphyrins are a group of chemical compounds with the backbone ring structure consisting of four linked pyrrole units. Metal complexes of porphyrins, as well as those of corrinoids with the one-carbon shorter ring structure, play important biological roles. They include iron-containing heme, magnesium-containing chlorophyll, nickel-containing coenzyme F430 and cobalt-containing cobamide (such as vitamin B12 coenzyme) as shown in this map.

Cobalamin biosynthesis, anaerobic, uroporphyrinogen III => sirohydrochlorin => cobyrinate a,c-diamide (module M00924, partly present)
1) Uroporphyrinogen III => Precorrin 2. 2 S-Adenosyl-L-methionine + Uroporphyrinogen III <=> 2 S-Adenosyl-L-homocysteine + Precorrin 2 (R03194, EC 2.1.1.107). Catalysed by uroporphyrin-III C-methyltransferase / precorrin-2 dehydrogenase / sirohydrochlorin ferrochelatase: cobA (HGK82_00295); uroporphyrin-III C-methyltransferase: cobA (HGK82_06980).
2) Precorrin 2 => Sirohydrochlorin. Precorrin 2 + NAD+ <=> Sirohydrochlorin + NADH + H+ (R03947, EC 1.3.1.76). Catalysed by uroporphyrin-III C-methyltransferase / precorrin-2 dehydrogenase / sirohydrochlorin ferrochelatase: cobA.
3) Sirohydrochlorin => Cobalt-sirohydrochlorin. Reaction R05807. No gene is listed for this step.
4) Cobalt-sirohydrochlorin => Cobalt-factor III. Cobalt-sirohydrochlorin + S-Adenosyl-L-methionine <=> Cobalt-factor III + S-Adenosyl-L-homocysteine (R05808, EC 2.1.1.151). Catalysed by precorrin-2/cobalt-factor-2 C20-methyltransferase: HGK82_06935.
5) Cobalt-factor III => Cobalt-precorrin 4. S-Adenosyl-L-methionine + Cobalt-factor III + Reduced acceptor <=> S-Adenosyl-L-homocysteine + Cobalt-precorrin 4 + Acceptor (R11580, EC 2.1.1.272). Catalysed by cobalt-precorrin 5A hydrolase / cobalt-factor III methyltransferase / precorrin-3B C17-methyltransferase: cobJ (HGK82_06940).
6) Cobalt-precorrin 4 => Cobalt-precorrin 5A. Cobalt-precorrin 4 + S-Adenosyl-L-methionine <=> Cobalt-precorrin 5A + S-Adenosyl-L-homocysteine (R05810, EC 2.1.1.271). Catalysed by precorrin-4/cobalt-precorrin-4 C11-methyltransferase: cobM (HGK82_06995).
7) Cobalt-precorrin 5A => Cobalt-precorrin 5B. Cobalt-precorrin 5A + H2O <=> Cobalt-precorrin 5B + Acetaldehyde (R07772, EC 3.7.1.12). Catalysed by cobalt-precorrin 5A hydrolase / cobalt-factor III methyltransferase / precorrin-3B C17-methyltransferase: cobJ.
8) Cobalt-precorrin 5B => Cobalt-precorrin 6. Cobalt-precorrin 5B + S-Adenosyl-L-methionine <=> Cobalt-precorrin 6 + S-Adenosyl-L-homocysteine (R07773, EC 2.1.1.195). Catalysed by cobalt-precorrin-5B (C1)-methyltransferase: HGK82_06985.
9) Cobalt-precorrin 6 => Cobalt-dihydro-precorrin 6. Cobalt-precorrin 6 + NADH + H+ <=> Cobalt-dihydro-precorrin 6 + NAD+ (R05812, EC 1.3.1.106). Catalysed by precorrin-6A/cobalt-precorrin-6A reductase: HGK82_06990.
10) Cobalt-dihydro-precorrin 6 => Cobalt-precorrin 7. Cobalt-dihydro-precorrin 6 + S-Adenosyl-L-methionine <=> Cobalt-precorrin 7 + S-Adenosyl-L-homocysteine + CO2 (R07774, EC 2.1.1.196). Catalysed by precorrin-6B C5,15-methyltransferase / cobalt-precorrin-6B C5,C15-methyltransferase: cbiE (HGK82_06920).
11) Cobalt-precorrin 7 => Cobalt-precorrin 8. Cobalt-precorrin 7 + S-Adenosyl-L-methionine <=> Cobalt-precorrin 8 + S-Adenosyl-L-homocysteine (R07775, EC 2.1.1.289). Catalysed by precorrin-6B C5,15-methyltransferase / cobalt-precorrin-6B C5,C15-methyltransferase: cbiE.
12) Cobalt-precorrin 8 <=> Cobyrinate (R05814, EC 5.4.99.60). Catalysed by precorrin-8X/cobalt-precorrin-8 methylmutase: HGK82_06930.
13) Cobyrinate => Cob(II)yrinate a,c diamide. Cobyrinate + 2 L-Glutamine + 2 ATP + 2 H2O <=> Cob(II)yrinate a,c diamide + 2 L-Glutamate + 2 ADP + 2 Orthophosphate (R05815, EC 6.3.5.11). Catalysed by cobyrinic acid a,c-diamide synthase: HGK82_06975.

Heme biosynthesis, plants and bacteria, glutamate => heme (module M00121, partly present)
1) L-Glutamate => L-Glutamyl-tRNA(Glu). tRNA(Glu) + L-Glutamate + ATP <=> L-Glutamyl-tRNA(Glu) + Diphosphate + AMP (R05578, EC 6.1.1.17). Catalysed by glutamyl-tRNA synthetase: HGK82_05420, HGK82_05695.
2) L-Glutamyl-tRNA(Glu) => (S)-4-Amino-5-oxopentanoate. Reaction R04109. No gene is listed for this step.
3) (S)-4-Amino-5-oxopentanoate => 5-Aminolevulinate. 5-Aminolevulinate <=> (S)-4-Amino-5-oxopentanoate (R02272, EC 5.4.3.8). Catalysed by glutamate-1-semialdehyde 2,1-aminomutase: HGK82_16915, HGK82_19415.
4) 5-Aminolevulinate => Porphobilinogen. 2 5-Aminolevulinate <=> Porphobilinogen + 2 H2O (R00036, EC 4.2.1.24). Catalysed by porphobilinogen synthase: hemB (HGK82_03515).
5) Porphobilinogen => Hydroxymethylbilane. 4 Porphobilinogen + H2O <=> Hydroxymethylbilane + 4 Ammonia (R00084, EC 2.5.1.61). Catalysed by hydroxymethylbilane synthase: hemC (HGK82_11205).
6) Hydroxymethylbilane => Uroporphyrinogen III. Hydroxymethylbilane <=> Uroporphyrinogen III + H2O (R03165, EC 4.2.1.75). Catalysed by uroporphyrinogen-III synthase: HGK82_11200.
7) Uroporphyrinogen III => Coproporphyrinogen III. Uroporphyrinogen III <=> Coproporphyrinogen III + 4 CO2 (R03197, EC 4.1.1.37). Catalysed by uroporphyrinogen decarboxylase: HGK82_11720.
8) Coproporphyrinogen III => Protoporphyrinogen IX. Coproporphyrinogen III + Oxygen <=> Protoporphyrinogen IX + 2 CO2 + 2 H2O (R03220, EC 1.3.3.3). Catalysed by coproporphyrinogen III oxidase: hemF (HGK82_08360). Alternatively: Coproporphyrinogen III + 2 S-Adenosyl-L-methionine <=> Protoporphyrinogen IX + 2 CO2 + 2 L-Methionine + 2 5'-Deoxyadenosine (R06895, EC 1.3.98.3). Catalysed by oxygen-independent coproporphyrinogen III oxidase: hemN (HGK82_02945).
9) Protoporphyrinogen IX => Protoporphyrin. Protoporphyrinogen IX + 3 Acceptor <=> Protoporphyrin + 3 Reduced acceptor (R12605, EC 1.3.99.-). Catalysed by protoporphyrinogen IX oxidase: hemJ (HGK82_11715).
10) Protoporphyrin => Heme. Protoporphyrin + Fe2+ <=> Heme + 2 H+ (R00310, EC 4.98.1.1). Catalysed by protoporphyrin/coproporphyrin ferrochelatase: HGK82_14510.

Cobalamin biosynthesis, aerobic, uroporphyrinogen III => precorrin 2 => cobyrinate a,c-diamide (module M00925, partly present)
1) Uroporphyrinogen III => Precorrin 2. Reaction R03194 (cobA), as in step 1 of module M00924.
2) Precorrin 2 => Precorrin 3A. S-Adenosyl-L-methionine + Precorrin 2 <=> S-Adenosyl-L-homocysteine + Precorrin 3A + H+ (R03948, EC 2.1.1.130). Catalysed by precorrin-2/cobalt-factor-2 C20-methyltransferase: HGK82_06935.
3) Precorrin 3A => Precorrin 3B. Precorrin 3A + Oxygen + NADH + H+ <=> Precorrin 3B + NAD+ + H2O (R05217, EC 1.14.13.83). Catalysed by precorrin-3B synthase: cobG (HGK82_06925).
4) Precorrin 3B => Precorrin 4. S-Adenosyl-L-methionine + Precorrin 3B <=> S-Adenosyl-L-homocysteine + Precorrin 4 (R05180, EC 2.1.1.131). Catalysed by cobalt-precorrin 5A hydrolase / cobalt-factor III methyltransferase / precorrin-3B C17-methyltransferase: cobJ.
5) Precorrin 4 => Precorrin 5. S-Adenosyl-L-methionine + Precorrin 4 <=> S-Adenosyl-L-homocysteine + Precorrin 5 (R05181, EC 2.1.1.133). Catalysed by precorrin-4/cobalt-precorrin-4 C11-methyltransferase: cobM.
6) Precorrin 5 => Precorrin 6X. Reaction R05219. No gene is listed for this step.
7) Precorrin 6X => Precorrin 6Y. Precorrin 6Y + NADP+ <=> Precorrin 6X + NADPH + H+ (R05150, EC 1.3.1.54). Catalysed by precorrin-6A/cobalt-precorrin-6A reductase: HGK82_06990.
8) Precorrin 6Y => Precorrin 8X. 2 S-Adenosyl-L-methionine + Precorrin 6Y <=> 2 S-Adenosyl-L-homocysteine + Precorrin 8X + CO2 (R05149, EC 2.1.1.132). Catalysed by precorrin-6B C5,15-methyltransferase / cobalt-precorrin-6B C5,C15-methyltransferase: cbiE.
9) Precorrin 8X <=> Hydrogenobyrinate (R05177, EC 5.4.99.61). Catalysed by precorrin-8X/cobalt-precorrin-8 methylmutase: HGK82_06930.
10) Hydrogenobyrinate => Hydrogenobyrinate a,c diamide. Hydrogenobyrinate + 2 L-Glutamine + 2 ATP + 2 H2O <=> Hydrogenobyrinate a,c diamide + 2 Orthophosphate + 2 L-Glutamate + 2 ADP (R05224, EC 6.3.5.9). Catalysed by cobyrinic acid a,c-diamide synthase: HGK82_06975.
11) Hydrogenobyrinate a,c diamide => Cob(II)yrinate a,c diamide. Hydrogenobyrinate a,c diamide + Cobalt ion + ATP + H2O <=> Cob(II)yrinate a,c diamide + Orthophosphate + ADP + H+ (R05227, EC 6.6.1.2). Catalysed by cobaltochelatase CobN: cobN (HGK82_07035); cobaltochelatase CobS: cobS (HGK82_11510); cobaltochelatase CobT: cobT (HGK82_11505).

Cobalamin biosynthesis, cobyrinate a,c-diamide => cobalamin (module M00122, partly present)
1) Cob(II)yrinate a,c diamide => Adenosyl cobyrinate a,c diamide. 2 ATP + 2 Cob(II)yrinate a,c diamide + [Reduced NADPH---hemoprotein reductase] <=> 2 Triphosphate + 2 Adenosyl cobyrinate a,c diamide + [Oxidized NADPH---hemoprotein reductase] (R12184, EC 2.5.1.17). Catalysed by cob(I)alamin adenosyltransferase: HGK82_11045; cob(I)alamin adenosyltransferase: cobO (HGK82_07030).
2) Adenosyl cobyrinate a,c diamide => Adenosyl cobyrinate hexaamide. Adenosyl cobyrinate a,c diamide + 4 L-Glutamine + 4 ATP + 4 H2O <=> Adenosyl cobyrinate hexaamide + 4 L-Glutamate + 4 Orthophosphate + 4 ADP (R05225, EC 6.3.5.10). Catalysed by adenosylcobyric acid synthase: HGK82_07060.
3) Adenosyl cobyrinate hexaamide => Adenosyl cobinamide. ATP + Adenosyl cobyrinate hexaamide + (R)-1-Aminopropan-2-ol <=> ADP + Orthophosphate + Adenosyl cobinamide (R07302, EC 6.3.1.10). Catalysed by cobalamin biosynthesis protein CobC: HGK82_06970; adenosylcobinamide-phosphate synthase: HGK82_06965.
4) Adenosyl cobinamide => Adenosyl cobinamide phosphate. Adenosyl cobinamide + ATP <=> Adenosyl cobinamide phosphate + ADP (R05221, EC 2.7.1.156). Catalysed by adenosylcobinamide kinase / adenosylcobinamide-phosphate guanylyltransferase: cobU (HGK82_07045). Alternatively: Adenosyl cobinamide + GTP <=> Adenosyl cobinamide phosphate + GDP (R06558, EC 2.7.1.156). Catalysed by adenosylcobinamide kinase / adenosylcobinamide-phosphate guanylyltransferase: cobU.
* Alternative to steps 3-4: Adenosyl cobyrinate hexaamide => Adenosyl cobinamide phosphate. Adenosyl cobyrinate hexaamide + D-1-Aminopropan-2-ol O-phosphate + ATP <=> Adenosyl cobinamide phosphate + ADP + Orthophosphate (R06529, EC 6.3.1.10). Catalysed by cobalamin biosynthesis protein CobC: HGK82_06970; adenosylcobinamide-phosphate synthase: HGK82_06965.
5) Adenosyl cobinamide phosphate => Adenosine-GDP-cobinamide. Adenosyl cobinamide phosphate + GTP <=> Adenosine-GDP-cobinamide + Diphosphate (R05222, EC 2.7.7.62). Catalysed by adenosylcobinamide kinase / adenosylcobinamide-phosphate guanylyltransferase: cobU.
6) New starting compound: Dimethylbenzimidazole => N1-(5-Phospho-alpha-D-ribosyl)-5,6-dimethylbenzimidazole. Nicotinate D-ribonucleotide + Dimethylbenzimidazole <=> Nicotinate + N1-(5-Phospho-alpha-D-ribosyl)-5,6-dimethylbenzimidazole + H+ (R04148, EC 2.4.2.21). Catalysed by nicotinate-nucleotide--dimethylbenzimidazole phosphoribosyltransferase: cobT (HGK82_04345).
7) N1-(5-Phospho-alpha-D-ribosyl)-5,6-dimethylbenzimidazole => alpha-Ribazole. Reaction R04594. No gene is listed for this step.
8) Adenosine-GDP-cobinamide + alpha-Ribazole => Cobamide coenzyme. Cobamide coenzyme + GMP <=> Adenosine-GDP-cobinamide + alpha-Ribazole (R05223, EC 2.7.8.26). Catalysed by adenosylcobinamide-GDP ribazoletransferase: HGK82_04340.

Further reactions
* Coproporphyrin III => Fe-coproporphyrin III. Fe-coproporphyrin III + 2 H+ <=> Coproporphyrin III + Fe2+ (R11329, EC 4.99.1.9). Catalysed by protoporphyrin/coproporphyrin ferrochelatase: HGK82_14510.
* Glycine => 5-Aminolevulinate. Succinyl-CoA + Glycine <=> 5-Aminolevulinate + CoA + CO2 (R00830, EC 2.3.1.37). Catalysed by 5-aminolevulinate synthase: hemA (HGK82_01335).
* Sirohydrochlorin => Siroheme. Siroheme + 2 H+ <=> Fe2+ + Sirohydrochlorin (R02864, EC 4.99.1.4). Catalysed by uroporphyrin-III C-methyltransferase / precorrin-2 dehydrogenase / sirohydrochlorin ferrochelatase: cobA.
* Cob(II)yrinate a,c diamide => Cob(I)yrinate a,c diamide. 2 Cob(II)yrinate a,c diamide + Reduced FMN <=> 2 Cob(I)yrinate a,c diamide + FMN + 2 H+ (R05218, EC 1.16.8.-). Catalysed by cob(II)yrinic acid a,c-diamide reductase: HGK82_06955.
* Cob(I)yrinate a,c diamide => Adenosyl cobyrinate a,c diamide. Cob(I)yrinate a,c diamide + ATP <=> Adenosyl cobyrinate a,c diamide + Triphosphate (R05220, EC 2.5.1.17). Catalysed by cob(I)alamin adenosyltransferase: HGK82_11045; cob(I)alamin adenosyltransferase: cobO.
* Uroporphyrinogen I => Coproporphyrinogen I. Uroporphyrinogen I <=> Coproporphyrinogen I + 4 CO2 (R04972, EC 4.1.1.37). Catalysed by uroporphyrinogen decarboxylase: HGK82_11720.
* Fe2+ => Fe3+. Oxygen + 4 Fe2+ + 4 H+ <=> 4 Fe3+ + 2 H2O (R00078, EC 1.16.3.1). Catalysed by bacterioferritin: bfr (HGK82_20620).
* Heme => Heme O. Heme + H2O + trans,trans-Farnesyl diphosphate <=> Heme O + Diphosphate (R07411, EC 2.5.1.141). Catalysed by heme o synthase: HGK82_02190.
* Heme O => Heme A. Heme O + H2O + 2 Acceptor <=> Heme A + 2 Reduced acceptor (R07412, EC 1.17.99.9). Catalysed by heme a synthase: HGK82_03690.
* Heme => Biliverdin-IX-delta + Fe2+. Heme + 3 Reduced acceptor + 3 Oxygen <=> Biliverdin-IX-delta + CO + Fe2+ + 3 Acceptor + 3 H2O (R11816, EC 1.14.99.58). Catalysed by heme oxygenase (biliverdin-IX-beta and delta-forming): HGK82_15960; heme oxygenase (biliverdin-IX-beta and delta-forming): HGK82_08545.
* Heme => Biliverdin-IX-beta + Fe2+. Heme + 3 Reduced acceptor + 3 Oxygen <=> Biliverdin-IX-beta + CO + Fe2+ + 3 Acceptor + 3 H2O (R11817, EC 1.14.99.58). Catalysed by heme oxygenase (biliverdin-IX-beta and delta-forming): HGK82_15960; heme oxygenase (biliverdin-IX-beta and delta-forming): HGK82_08545.
* Cob(I)alamin => Cobamide coenzyme. ATP + Cob(I)alamin <=> Triphosphate + Cobamide coenzyme (R01492, EC 2.5.1.17). Catalysed by cob(I)alamin adenosyltransferase: HGK82_11045; cob(I)alamin adenosyltransferase: cobO.
* Cobinamide => Adenosyl cobinamide. ATP + Cobinamide <=> Triphosphate + Adenosyl cobinamide (R07268, EC 2.5.1.17). Catalysed by cob(I)alamin adenosyltransferase: HGK82_11045; cob(I)alamin adenosyltransferase: cobO.
